Purine biosynthesis in Candidatus Saccharibacteria bacterium oral taxon 955 PM004

Genome GCA_005697055.1 (Other_Bacteria); 1 of 20 orthologous groups present.

- PurA, Adenylosuccinate synthase (COG0104; EC 6.3.4.4): FBF33_01405 (QCT39737.1, 457 aa)
Not found in this genome: PurF (COG0034), PurD (COG0151), PurN (COG0299), PurT (COG0027), PurU (COG0788), PurL1 (COG0046), PurL2 (COG0047), PurS (COG1828), PurM (COG0150), PurK (COG0026), PurE (COG0041), PurC (COG0152), PurB (COG0015), PurH (COG0138), PurP (COG1759), PurO (COG3363), GuaB (COG0516), GuaA1 (COG0518), GuaA2 (COG0519)
